Organism: Geodermatophilus pulveris. Proteins placed by automatic annotation (unreviewed entries).

Sub-pathway: L-seryl-tRNA(Sec) from L-serine and tRNA(Sec)
Step 1 of 1: serine--tRNA ligase (EC 6.1.1.11). Genes: serS (SAMN06893096_11238, A0A239IYD6)
  tRNA(Ser) + L-serine + ATP = L-seryl-tRNA(Ser) + AMP + diphosphate + H(+) [RHEA:12292]
  tRNA(Sec) + L-serine + ATP = L-seryl-tRNA(Sec) + AMP + diphosphate + H(+) [RHEA:42580]

Sub-pathway: selenocysteinyl-tRNA(Sec) from L-seryl-tRNA(Sec) (bacterial route)
Step 1 of 1: L-seryl-tRNA(Sec) selenium transferase (EC 2.9.1.1). Genes: selA (SAMN06893096_11161, A0A239IMA2)
  L-seryl-tRNA(Sec) + selenophosphate + H(+) = L-selenocysteinyl-tRNA(Sec) + phosphate [RHEA:22728]

Pathway: selenocysteinyl-tRNA(Sec) biosynthesis (aminoacyl-trna biosynthesis) in Geodermatophilus pulveris.
